glutathione-peroxide redox reactions

Organism: Ostreococcus lucimarinus
Source: OlucimarinusCyc enzyme list, placed on PMN pathways by enzyme name (computationally predicted pathway/genome database)

Identifier: PWY-4081
Pathway class: Reductant Biosynthesis
Evidence in the reference record: computational

Summary (from the reference record of this pathway):
General background: Within their life cycle plants are constantly confronted with the production of reactive oxygen species (ROS) generated in several metabolic processes such as photosynthesis and respiration. Plants have developed a sophisticated defense system including non-enzymatic and highly efficient enzymatic mechanisms to be protected from oxidative damage [PMID 11867229]. Thiols such as the main thiol and reductant in plants glutathione are involved in the detoxification of ROS and related stress factors maintaining the redox balance of the cell (see γ-glutamyl cycle). About the pathway: This pathway shows the reduction of various molecules such as peroxides, or protein-disulfides that are formed from two molecules of glutathione (GSH) and are condensed into the oxidized form of glutathione disulfide (GSSG). The Arabidopsis genome contains a small group of 8 genes encoding for glutathione peroxidases (GLX1-8) which have been shown to be expressed in various cell compartments [PMID 14617062] [PMID 17096689]. Amongst those GLX6 has been demonstrated to catalyze the reduction of hydroperoxides of phospholipids, hence acting as a phospholipid hydroperoxide glutathione peroxidase (PHGPX) (EC 1.11.1.12) in both mitochondria and cytosol [PMID 9511228] [PMID 14617062]. The exact molecular function of most of the remaining glutathione peroxidases remain to be experimentally verified, but it has been suggested that those isoenzymes may function to detoxify hydrogen peroxide using thioredoxin instead of glutathione [PMID 17096689]. The back reaction from GSSG to GSH is catalyzed by glutathione reductase. The gene encoding this enzyme has been identified and characterized in Arabidopsis thaliana. Genomic southern analysis indicates that GR exists as a single copy gene in Arabidopsis thaliana.

Reaction steps:
1. 2 glutathione + hydrogen peroxide => glutathione disulfide + 2 H2O (EC 1.11.1.9; GLUTATHIONE-PEROXIDASE-RXN)
   enzyme: glutathione peroxidase, encoded by E_GWEUK.2.571.1, FGENESH1_PM.C_CHR_8000009
   follows step 3
2. 2 glutathione + a hydroperoxy-fatty-acyl-[lipid] => glutathione disulfide + a hydroxy-fatty-acyl-[lipid] + H2O (EC 1.11.1.12; 1.11.1.12-RXN)
   enzyme: glutathione peroxidase, encoded by E_GWEUK.2.571.1, FGENESH1_PM.C_CHR_8000009
   follows step 3
3. glutathione disulfide + NADPH + H+ => 2 glutathione + NADP+ (EC 1.8.1.7; GLUTATHIONE-REDUCT-NADPH-RXN)
   enzyme: glutathione reductase, encoded by FGENESH1_PG.C_CHR_20197
   follows step 1

Genes (3): E_GWEUK.2.571.1, FGENESH1_PM.C_CHR_8000009, FGENESH1_PG.C_CHR_20197
